Iron-sulfur cluster biosynthesis in Chitinophaga ginsengisoli

Class: Cofactor biosynthesis. Proteins placed by automatic annotation (unreviewed entries).

Member: cysteine desulfurase (EC 2.8.1.7). Genes: iscS (CLV42_12022, A0A2P8FM04)
  (sulfur carrier)-H + L-cysteine = (sulfur carrier)-SH + L-alanine [RHEA:43892]
